One subsystem of AGORA2 Corynebacterium variabile DSM 44702, a genome-scale metabolic model of Corynebacterium variabile DSM 44702, version 2.01: 19 reactions and 8 genes.

- 4-hydroxybenzoate + all-trans-Octaprenyl diphosphate => 3-Octaprenyl-4-hydroxybenzoate + Diphosphate in the cytosol. Hydroxybenzoate octaprenyltransferase (EC 2.5.1.39), no gene assigned.
- 3-Octaprenyl-4-hydroxybenzoate + proton => 2-Octaprenylphenol + Carbon dioxide in the cytosol. Octaprenyl-hydroxybenzoate decarboxylase (EC 4.1.1.-), no gene assigned.
- 2-Octaprenylphenol + proton + Nicotinamide adenine dinucleotide phosphate - reduced + O2 => 2-Octaprenyl-6-hydroxyphenol + Water + Nicotinamide adenine dinucleotide phosphate in the cytosol. R04987 (EC 1.14.13.-), encoded by CVAR_RS13260 or CVAR_RS00165.
- 2-Octaprenyl-6-hydroxyphenol + S-Adenosyl-L-methionine => 2-Octaprenyl-6-methoxyphenol + S-Adenosyl-L-homocysteine + proton in the cytosol. 2-octaprenyl-6-hydroxyphenol methylase (EC 2.1.1.222, 2.1.1.64), no gene assigned.
- 2-Octaprenyl-6-methoxyphenol + 2 ATP + 3 Water + Nicotinamide adenine dinucleotide => 2-Octaprenyl-6-methoxy-1,4-benzoquinol + 2 ADP + 3 proton + Nicotinamide adenine dinucleotide - reduced + 2 hydrogenphosphate in the cytosol. 2-octaprenyl-6-methoxyphenol hydroxylase (anaerobic) (EC 1.14.13.-), no gene assigned.
- 2-Octaprenyl-6-methoxy-1,4-benzoquinol + S-Adenosyl-L-methionine => 2-Octaprenyl-3-methyl-6-methoxy- 1,4-benzoquinol + S-Adenosyl-L-homocysteine + proton in the cytosol. 2-Octaprenyl-6-methoxy-benzoquinol methylase (EC 2.1.1.201), no gene assigned.
- 2-Octaprenyl-3-methyl-6-methoxy- 1,4-benzoquinol + 2 ATP + 3 Water + Nicotinamide adenine dinucleotide => 2-Octaprenyl-3-methyl-5-hydroxy-6-methoxy-1,4-benzoquinol + 2 ADP + 3 proton + Nicotinamide adenine dinucleotide - reduced + 2 hydrogenphosphate in the cytosol. 2-Octaprenyl-3-methyl-6-methoxy-1,4-benzoquinol hydroxylase (anaerobic) (EC 1.14.13.-), no gene assigned.
- 2-Octaprenyl-3-methyl-5-hydroxy-6-methoxy-1,4-benzoquinol + S-Adenosyl-L-methionine => S-Adenosyl-L-homocysteine + proton + Ubiquinol-8 in the cytosol. 3-Dimethylubiquinonol 3-methyltransferase (EC 2.1.1.64), no gene assigned.
- S-Adenosyl-L-homocysteine + proton + Menaquinone 7 => 2-Demethylmenaquinone 7 + S-Adenosyl-L-methionine in the cytosol. S-adenosylmethione:2-demthylmenaquinone methyltransferase (menaquinone 7), reversed (EC 2.1.1.163), no gene assigned.
- 2-Demethylmenaquinone 7 + Carbon dioxide + Nicotinamide adenine dinucleotide - reduced + Diphosphate => 1,4-Dihydroxy-2-naphthoate + all-trans-Heptaprenyl diphosphate + Nicotinamide adenine dinucleotide in the cytosol. 1,4-dihydroxy-2-naphthoate polyprenyltransferase (EC 2.5.1.74), no gene assigned.
- 1,4-Dihydroxy-2-naphthoate + proton + all-trans-Octaprenyl diphosphate => 2-Demethylmenaquinol 8 + Carbon dioxide + Diphosphate in the cytosol. 1,4-dihydroxy-2-naphthoate octaprenyltransferase (EC 2.5.1.74), no gene assigned.
- 2-Demethylmenaquinol 8 + S-Adenosyl-L-methionine => S-Adenosyl-L-homocysteine + proton + Menaquinol 8 in the cytosol. S-adenosylmethione:2-demthylmenaquinole methyltransferase (menaquinone 8) (EC 2.1.1.163), no gene assigned.
- 2-Octaprenylphenol + 2 ATP + 3 Water + Nicotinamide adenine dinucleotide => 2-Octaprenyl-6-hydroxyphenol + 2 ADP + 3 proton + Nicotinamide adenine dinucleotide - reduced + 2 hydrogenphosphate in the cytosol. 2-Octaprenylphenol hydroxylase (anaerobic), no gene assigned.
- chorismate <=> Isochorismate in the cytosol. isochorismate synthase (EC 5.4.99.6), encoded by CVAR_RS14715 or CVAR_RS09275.
- 2-Oxoglutarate + proton + Isochorismate => 2-Succinyl-5-enolpyruvyl-6-hydroxy-3-cyclohexene-1-carboxylate + Carbon dioxide in the cytosol. 2-succinyl-5-enolpyruvyl-6-hydroxy-3-cyclohexene-1-carboxylic-acid synthase (EC 2.2.1.9), encoded by CVAR_RS12625.
- 2-Succinyl-6-hydroxy-2,4-cyclohexadiene-1-carboxylate => Water + o-Succinylbenzoate in the cytosol. O-succinylbenzoate-CoA synthase (EC 4.2.1.-), encoded by CVAR_RS14090.
- ATP + Coenzyme A + o-Succinylbenzoate => AMP + Diphosphate + O-Succinylbenzoyl-CoA in the cytosol. o-succinylbenzoate-CoA ligase (EC 6.2.1.26), encoded by CVAR_RS14115.
- proton + O-Succinylbenzoyl-CoA => 1,4-Dihydroxy-2-naphthoyl-CoA + Water in the cytosol. 1,4-dihydroxy-2-naphthoyl-CoA synthase, encoded by CVAR_RS14095.
- O-Succinylbenzoyl-CoA => Coenzyme A + 1,4-Dihydroxy-2-naphthoate in the cytosol. naphthoate synthase (EC 4.1.3.36), encoded by CVAR_RS14095.

Genes: CVAR_RS14095, CVAR_RS14715, CVAR_RS09275, CVAR_RS13260, CVAR_RS00165, CVAR_RS12625, CVAR_RS14115, CVAR_RS14090

Subsystem: Ubiquinone and other terpenoid-quinone biosynthesis